A KEGG organism pathway
Organism: Paenibacillus vortex (Prokaryotes > Bacteria > Bacilli > Paenibacillus)
Genes are placed on KEGG's reference pathway by orthology. The organism may not use every step.

## Reaction sequence 1 (genes listed for only part of it)
Step 1: 5-Phospho-alpha-D-ribose 1-diphosphate <=> 1-(5-Phospho-D-ribosyl)-ATP. 1-(5-Phospho-D-ribosyl)-ATP + Diphosphate <=> ATP + 5-Phospho-alpha-D-ribose 1-diphosphate (R01071, EC 2.4.2.17). Catalysed by ATP phosphoribosyltransferase: hisG (PVOR_02865); ATP phosphoribosyltransferase regulatory subunit: hisZ (PVOR_02860).
Step 2: 1-(5-Phospho-D-ribosyl)-ATP => Phosphoribosyl-AMP. 1-(5-Phospho-D-ribosyl)-ATP + H2O <=> Phosphoribosyl-AMP + Diphosphate (R04035, EC 3.6.1.31). Catalysed by phosphoribosyl-AMP cyclohydrolase / phosphoribosyl-ATP pyrophosphohydrolase: PVOR_02900.
Step 3: Phosphoribosyl-AMP => 5-(5-Phospho-D-ribosylaminoformimino)-1-(5-phosphoribosyl)-imidazole-4-carboxamide. Phosphoribosyl-AMP + H2O <=> 5-(5-Phospho-D-ribosylaminoformimino)-1-(5-phosphoribosyl)-imidazole-4-carboxamide (R04037, EC 3.5.4.19). Catalysed by phosphoribosyl-AMP cyclohydrolase / phosphoribosyl-ATP pyrophosphohydrolase: PVOR_02900.
Step 4: 5-(5-Phospho-D-ribosylaminoformimino)-1-(5-phosphoribosyl)-imidazole-4-carboxamide <=> N-(5'-Phospho-D-1'-ribulosylformimino)-5-amino-1-(5''-phospho-D-ribosyl)-4-imidazolecarboxamide (R04640, EC 5.3.1.16). Catalysed by phosphoribosylformimino-5-aminoimidazole carboxamide ribotide isomerase: PVOR_02890.
Step 5: N-(5'-Phospho-D-1'-ribulosylformimino)-5-amino-1-(5''-phospho-D-ribosyl)-4-imidazolecarboxamide => D-erythro-1-(Imidazol-4-yl)glycerol 3-phosphate. N-(5'-Phospho-D-1'-ribulosylformimino)-5-amino-1-(5''-phospho-D-ribosyl)-4-imidazolecarboxamide + L-Glutamine <=> D-erythro-1-(Imidazol-4-yl)glycerol 3-phosphate + 1-(5'-Phosphoribosyl)-5-amino-4-imidazolecarboxamide + L-Glutamate (R04558, EC 4.3.2.10). Catalysed by imidazole glycerol-phosphate synthase subunit HisF: PVOR_02895; imidazole glycerol-phosphate synthase subunit HisH: hisH (PVOR_02885).
Step 6: D-erythro-1-(Imidazol-4-yl)glycerol 3-phosphate => 3-(Imidazol-4-yl)-2-oxopropyl phosphate. D-erythro-1-(Imidazol-4-yl)glycerol 3-phosphate <=> 3-(Imidazol-4-yl)-2-oxopropyl phosphate + H2O (R03457, EC 4.2.1.19). Catalysed by imidazoleglycerol-phosphate dehydratase: hisB (PVOR_02880).
Step 7: 3-(Imidazol-4-yl)-2-oxopropyl phosphate <=> L-Histidinol phosphate. L-Histidinol phosphate + 2-Oxoglutarate <=> 3-(Imidazol-4-yl)-2-oxopropyl phosphate + L-Glutamate (R03243, EC 2.6.1.9). Catalysed by histidinol-phosphate aminotransferase: PVOR_13599, PVOR_17699.
Step 8: L-Histidinol phosphate => L-Histidinol. L-Histidinol phosphate + H2O <=> L-Histidinol + Orthophosphate (R03013, EC 3.1.3.15). Catalysed by histidinol-phosphatase (PHP family): PVOR_02905, PVOR_21359, PVOR_29334.
Step 9: L-Histidinol => L-Histidinal. Reaction R03012. No gene is listed for this step.
Step 10: L-Histidinal => L-Histidine. Reaction R01163. No gene is listed for this step.

## Further reactions
  Imidazole-4-acetaldehyde => Imidazole-4-acetate. Imidazole-4-acetaldehyde + NAD+ + H2O <=> Imidazole-4-acetate + NADH + H+ (R04065, EC 1.2.1.3). Catalysed by aldehyde dehydrogenase (NAD+): PVOR_29349.
  N-Methylhistamine => Methylimidazole acetaldehyde. N-Methylhistamine + H2O + Oxygen <=> Methylimidazole acetaldehyde + Ammonia + Hydrogen peroxide (R04674, EC 1.4.3.4). Catalysed by monoamine oxidase: PVOR_05790.

The pathway described above: Histidine metabolism - Paenibacillus vortex
KEGG pathway pvo00340
Class: Metabolism > Amino acid metabolism
